Alanine, aspartate and glutamate metabolism in unclassified Oscillospiraceae (metagenomic species pangenome msp_1096)
Subsystem of Gut microbiome atlas model msp_1096, a genome-scale metabolic model of unclassified Oscillospiraceae (metagenomic species pangenome msp_1096). It holds 13 reactions.
The model file names no subsystems; reactions are grouped by the subsystem or pathway that their identifiers have in BiGG, VMH, KEGG or MetaCyc, so a group may be only a fragment of its pathway.

1. 2-Oxoglutaramate amidohydrolase (rxn00200), EC 3.5.1.3
   H2O + 2-Oxoglutaramate => NH3 + 2-Oxoglutarate  (cytosol)

2. L-Glutamate:NADP+ oxidoreductase (transaminating) (rxn00085), EC 1.4.1.13
   NADPH + 2-Oxoglutarate + L-Glutamine + H+ => NADP + 2 L-Glutamate  (cytosol)

3. L-Glutamate:ammonia ligase (ADP-forming) (rxn00187), EC 6.3.1.2
   ATP + NH3 + L-Glutamate => ADP + Phosphate + L-Glutamine + H+  (cytosol)

4. L-Glutamine amidohydrolase (rxn00189), EC 3.5.1.2, 3.5.1.38, 6.3.5.5
   H2O + L-Glutamine => NH3 + L-Glutamate  (cytosol)

5. L-Aspartate:2-oxoglutarate aminotransferase (rxn00260), EC 2.6.1.1
   2-Oxoglutarate + L-Aspartate <=> L-Glutamate + Oxaloacetate  (cytosol)

6. 4-Aminobutanoate:2-oxoglutarate aminotransferase (rxn01204), EC 2.6.1.19
   2-Oxoglutarate + GABA <=> L-Glutamate + 4-Oxobutanoate  (cytosol)

7. L-aspartate:L-glutamine amido-ligase (AMP-forming) (rxn00416), EC 6.3.5.4
   H2O + ATP + L-Aspartate + L-Glutamine => PPi + AMP + L-Glutamate + L-Asparagine  (cytosol)

8. L-Asparagine amidohydrolase (rxn00342), EC 3.5.1.1, 3.5.1.38
   H2O + L-Asparagine => NH3 + L-Aspartate  (cytosol)

9. L-Aspartate:ammonia ligase (AMP-forming) (rxn00340), EC 6.3.1.1
   ATP + NH3 + L-Aspartate => PPi + AMP + L-Asparagine  (cytosol)

10. L-Glutamine:D-fructose-6-phosphate aminotransferase (hexose (rxn00555), EC 2.6.1.16
   L-Glutamine + D-fructose-6-phosphate => L-Glutamate + D-Glucosamine phosphate  (cytosol)

11. L-Glutamate:NADP+ oxidoreductase (deaminating) (rxn00184), EC 1.4.1.3, 1.4.1.4
   NADPH + NH3 + 2-Oxoglutarate + H+ => H2O + NADP + L-Glutamate  (cytosol)

12. 2-Oxosuccinamate amidohydrolase (rxn00254), EC 3.5.1.3
   H2O + 2-Oxosuccinamate => NH3 + Oxaloacetate  (cytosol)

13. N-(L-Argininosuccinate) arginie-lyase (rxn00802), EC 4.3.2.1
   L-Argininosuccinate => L-Arginine + Fumarate  (cytosol)